[NiFe] hydrogenase maturation in Mycobacterium shimoidei

Class: Protein modification. Proteins placed by automatic annotation (unreviewed entries).

Member. Genes: MSP7336_04268 (A0A375Z4A8)
  C-terminal L-cysteinyl-[HypE protein] + carbamoyl phosphate + ATP + H2O = C-terminal S-carboxamide-L-cysteinyl-[HypE protein] + AMP + phosphate + diphosphate + H(+) [RHEA:55636]
